5-methoxycarbonylmethyl-2-thiouridine-tRNA biosynthesis in Thelazia callipaeda

Class: tRNA modification. Proteins placed by automatic annotation (unreviewed entries).

Member: tRNA carboxymethyluridine synthase (EC 2.3.1.311). Genes: TCLT_LOCUS7612 (A0A0N5D3V4)
  uridine(34) in tRNA + acetyl-CoA + S-adenosyl-L-methionine + H2O = 5-(carboxymethyl)uridine(34) in tRNA + 5'-deoxyadenosine + L-methionine + CoA + 2 H(+) [RHEA:61020]
Other members. Genes: TCLT_LOCUS1156 (A0A0N5CLZ7), TCLT_LOCUS5115 (A0A0N5CXJ5), TCLT_LOCUS5633 (A0A0N5CYV5), TCLT_LOCUS5699 (A0A0N5CZ11), TCLT_LOCUS7895 (A0A0N5D4K7), TCLT_LOCUS9869 (A0A0N5D9R4), TCLT_LOCUS10447 (A0A0N5DB96), TCLT_LOCUS969 (A0A158RAV4)
